Carbohydrate-active enzymes of one genome, by CAZy family (locus or protein name [GenBank protein]).
Glycoside Hydrolases (GH) in 19 proteins; GlycosylTransferases (GT) in 25 proteins; Carbohydrate Esterases (CE) in 3 proteins; Carbohydrate-Binding Modules (CBM) in 5 proteins

GH3
  HKO16_02530 (NagZ) [QKY22750.1]
GH23
  HKO16_18110 [QKY25542.1]
  HKO16_14050 [QKY25906.1]
  HKO16_15930 [QKY25151.1]
  HKO16_14035 [QKY24826.1]
GH23+CBM50+CBM50+CBM50+CBM50+CBM50+CBM50+CBM50+CBM50
  HKO16_05115 [QKY23200.1]
GH24
  HKO16_10570 [QKY24202.1]
  HKO16_08285 [QKY23786.1]
GH25
  HKO16_18065 [QKY25533.1]
GH103
  HKO16_19030 [QKY25701.1]
  HKO16_12320 (MltB) [QKY24520.1]
GH108
  HKO16_06200 (fragment) [QKY23401.1]
  HKO16_05825 [QKY23332.1]
  HKO16_06140 [QKY23389.1]
GHnc
  HKO16_00665 (fragment) [QKY25729.1]
  HKO16_00925 [QKY22462.1]
  HKO16_13375 (MltG) [QKY24708.1]
  HKO16_12325 [QKY24521.1]
GT2
  HKO16_15295 [QKY25048.1]
  HKO16_13840 [QKY24790.1]
  HKO16_11850 [QKY24435.1]
  HKO16_18710 [QKY25648.1]
  HKO16_13150 [QKY24670.1]
  HKO16_11505 (PgaC) [QKY24373.1]
  HKO16_02630 [QKY22768.1]
  HKO16_04510 (PgaC) [QKY23094.1]
GT4
  HKO16_18715 [QKY25649.1]
  HKO16_15290 [QKY25047.1]
  HKO16_18730 [QKY25652.1]
  HKO16_02540 [QKY25750.1]
  HKO16_02220 [QKY22694.1]
GT19
  HKO16_08650 (LpxB) [QKY23850.1]
GT20
  HKO16_03830 (fragment) [QKY25774.1]
GT25
  HKO16_15280 [QKY25045.1]
GT28
  HKO16_17570 (MurG) [QKY25442.1]
GT30
  HKO16_17450 [QKY25418.1]
GT32
  HKO16_15270 [QKY25924.1]
GT51
  HKO16_16805 (PonA) [QKY25305.1]
  HKO16_12145 (MrcB) [QKY24488.1]
  HKO16_04760 (MtgA) [QKY23140.1]
GT119
  HKO16_01310 (FtsW) [QKY22535.1]
  HKO16_12315 (RodA) [QKY24519.1]
GT122
  HKO16_18720 [QKY25650.1]
CE4
  HKO16_17645 (PuuE) [QKY25456.1]
CE4+GH153
  HKO16_04505 (PgaB) [QKY23093.1]
CE11
  HKO16_17540 [QKY25436.1]
CBM50
  HKO16_12865 [QKY24614.1]
  HKO16_17725 [QKY25471.1]
  HKO16_18180 [QKY25551.1]
  HKO16_03915 (LysM) [QKY22990.1]

The entry described above is Acinetobacter baumannii ATCC 17978.